Metabolic network rhea_BORPE of Bordetella pertussis (strain Tohama I / ATCC BAA-589 / NCTC 13251): one group of reactions.

- lipoyl synthase: 2 oxidized [2Fe-2S]-[ferredoxin] + [[Fe-S] cluster scaffold protein carrying a second [4Fe-4S](2+) cluster] + N(6)-octanoyl-L-lysyl-[protein] + 2 S-adenosyl-L-methionine <=> 2 reduced [2Fe-2S]-[ferredoxin] + N(6)-[(R)-dihydrolipoyl]-L-lysyl-[protein] + [[Fe-S] cluster scaffold protein] + 2 5'-deoxyadenosine + 2 hydrogen sulfide + 4 Fe(3+) + 2 L-methionine [generic compartment 1]. Genes: BP0106
- biotin synthase: (4R,5S)-dethiobiotin + 2 reduced [2Fe-2S]-[ferredoxin] + (sulfur carrier)-SH + 2 S-adenosyl-L-methionine <=> 2 oxidized [2Fe-2S]-[ferredoxin] + (sulfur carrier)-H + 2 5'-deoxyadenosine + biotin + 2 L-methionine [generic compartment 1]. Genes: BP2718
- thiazole synthase: [ThiS sulfur-carrier protein]-C-terminal Gly-Gly + 2-[(2R,5Z)-2-carboxy-4-methylthiazol-5(2H)-ylidene]ethyl phosphate + 2 H2O <=> [ThiS sulfur-carrier protein]-C-terminal-Gly-aminoethanethioate + 2-iminoacetate + 1-deoxy-D-xylulose 5-phosphate [generic compartment 1]. Genes: BP3597
- tRNA-2-methylthio-N(6)-dimethylallyladenosine synthase: N(6)-dimethylallyladenosine(37) in tRNA + (sulfur carrier)-SH + AH2 + 2 S-adenosyl-L-methionine <=> 2-methylsulfanyl-N(6)-dimethylallyladenosine(37) in tRNA + (sulfur carrier)-H + S-adenosyl-L-homocysteine + 5'-deoxyadenosine + A + L-methionine [generic compartment 1]. Genes: BP1041
- [ribosomal protein uS12] (aspartate(89)-C(3))-methylthiotransferase: 3-methylsulfanyl-L-aspartate(89)-[ribosomal protein uS12]-hydrogen + (sulfur carrier)-H + S-adenosyl-L-homocysteine + 5'-deoxyadenosine + A + L-methionine <=> L-aspartate(89)-[ribosomal protein uS12]-hydrogen + (sulfur carrier)-SH + AH2 + 2 S-adenosyl-L-methionine [generic compartment 1]. Genes: BP0545
- tRNA-uridine 2-sulfurtransferase: L-cysteinyl-[protein] + 2-thiouridine(34) in tRNA + diphosphate + AMP + A <=> S-sulfanyl-L-cysteinyl-[protein] + uridine(34) in tRNA + AH2 + ATP [generic compartment 1]. Genes: BP2893

Group: Transferases: transferring sulfur-containing groups (EC 2.8)
